Lipid metabolism > glycerolipid biosynthesis > phosphatidate > mitochondrial lysophosphatidate biosynthesis > glycerol-3-phosphate acyltransferase (GPAT1-3)
Brassica rapa, MapMan bin assignment (PLAZA 5.0)

Identifier: 5.2.1.3.1
Parent bin: Lipid metabolism > glycerolipid biosynthesis > phosphatidate > mitochondrial lysophosphatidate biosynthesis

Genes assigned to this bin (5):
BraA03t12315Z BraA09t35709Z BraA09t35805Z BraA10t42395Z BraA10t42784Z
